One subsystem of AGORA2 Staphylococcus lentus ERR2221130, a genome-scale metabolic model of Staphylococcus lentus ERR2221130, version 2.01: 18 reactions and 6 genes.

reaction | equation | compartment | EC | gene rule | PMID
Chorismate pyruvate lyase | chorismate => 4-hydroxybenzoate + Pyruvate | cytosol | 4.1.3.40 | - | -
Hydroxybenzoate octaprenyltransferase | 4-hydroxybenzoate + all-trans-Octaprenyl diphosphate => 3-Octaprenyl-4-hydroxybenzoate + Diphosphate | cytosol | 2.5.1.39 | - | -
Octaprenyl-hydroxybenzoate decarboxylase | 3-Octaprenyl-4-hydroxybenzoate + proton => 2-Octaprenylphenol + Carbon dioxide | cytosol | 4.1.1.- | - | -
2-Octaprenylphenol hydroxylase (anaerobic) | 2-Octaprenylphenol + 2 ATP + 3 Water + Nicotinamide adenine dinucleotide => 2-Octaprenyl-6-hydroxyphenol + 2 ADP + 3 proton + Nicotinamide adenine dinucleotide - reduced + 2 hydrogenphosphate | cytosol | - | - | -
2-octaprenyl-6-hydroxyphenol methylase | 2-Octaprenyl-6-hydroxyphenol + S-Adenosyl-L-methionine => 2-Octaprenyl-6-methoxyphenol + S-Adenosyl-L-homocysteine + proton | cytosol | 2.1.1.222, 2.1.1.64 | - | -
2-octaprenyl-6-methoxyphenol hydroxylase (anaerobic) | 2-Octaprenyl-6-methoxyphenol + 2 ATP + 3 Water + Nicotinamide adenine dinucleotide => 2-Octaprenyl-6-methoxy-1,4-benzoquinol + 2 ADP + 3 proton + Nicotinamide adenine dinucleotide - reduced + 2 hydrogenphosphate | cytosol | 1.14.13.- | - | -
2-Octaprenyl-6-methoxy-benzoquinol methylase | 2-Octaprenyl-6-methoxy-1,4-benzoquinol + S-Adenosyl-L-methionine => 2-Octaprenyl-3-methyl-6-methoxy- 1,4-benzoquinol + S-Adenosyl-L-homocysteine + proton | cytosol | 2.1.1.201 | - | -
2-Octaprenyl-3-methyl-6-methoxy-1,4-benzoquinol hydroxylase (anaerobic) | 2-Octaprenyl-3-methyl-6-methoxy- 1,4-benzoquinol + 2 ATP + 3 Water + Nicotinamide adenine dinucleotide => 2-Octaprenyl-3-methyl-5-hydroxy-6-methoxy-1,4-benzoquinol + 2 ADP + 3 proton + Nicotinamide adenine dinucleotide - reduced + 2 hydrogenphosphate | cytosol | 1.14.13.- | - | -
3-Dimethylubiquinonol 3-methyltransferase | 2-Octaprenyl-3-methyl-5-hydroxy-6-methoxy-1,4-benzoquinol + S-Adenosyl-L-methionine => S-Adenosyl-L-homocysteine + proton + Ubiquinol-8 | cytosol | 2.1.1.64 | - | -
isochorismate synthase | chorismate <=> Isochorismate | cytosol | 5.4.99.6 | ERR2221130.contigs.RAST.CDS.1691 or ERR2221130.contigs.RAST.CDS.1691 | -
2-succinyl-5-enolpyruvyl-6-hydroxy-3-cyclohexene-1-carboxylic-acid synthase | 2-Oxoglutarate + proton + Isochorismate => 2-Succinyl-5-enolpyruvyl-6-hydroxy-3-cyclohexene-1-carboxylate + Carbon dioxide | cytosol | 2.2.1.9 | ERR2221130.contigs.RAST.CDS.1692 | -
2-succinyl-6-hydroxy-2,4-cyclohexadiene-1-carboxylate synthase | 2-Succinyl-5-enolpyruvyl-6-hydroxy-3-cyclohexene-1-carboxylate => 2-Succinyl-6-hydroxy-2,4-cyclohexadiene-1-carboxylate + Pyruvate | cytosol | 4.2.99.20 | ERR2221130.contigs.RAST.CDS.1693 | -
O-succinylbenzoate-CoA synthase | 2-Succinyl-6-hydroxy-2,4-cyclohexadiene-1-carboxylate => Water + o-Succinylbenzoate | cytosol | 4.2.1.- | ERR2221130.contigs.RAST.CDS.986 | -
o-succinylbenzoate-CoA ligase | ATP + Coenzyme A + o-Succinylbenzoate => AMP + Diphosphate + O-Succinylbenzoyl-CoA | cytosol | 6.2.1.26 | ERR2221130.contigs.RAST.CDS.985 | -
1,4-dihydroxy-2-naphthoyl-CoA synthase | proton + O-Succinylbenzoyl-CoA => 1,4-Dihydroxy-2-naphthoyl-CoA + Water | cytosol | - | ERR2221130.contigs.RAST.CDS.1694 | -
naphthoate synthase | O-Succinylbenzoyl-CoA => Coenzyme A + 1,4-Dihydroxy-2-naphthoate | cytosol | 4.1.3.36 | ERR2221130.contigs.RAST.CDS.1694 | -
1,4-dihydroxy-2-naphthoate octaprenyltransferase | 1,4-Dihydroxy-2-naphthoate + proton + all-trans-Octaprenyl diphosphate => 2-Demethylmenaquinol 8 + Carbon dioxide + Diphosphate | cytosol | 2.5.1.74 | - | -
S-adenosylmethione:2-demthylmenaquinole methyltransferase (menaquinone 8) | 2-Demethylmenaquinol 8 + S-Adenosyl-L-methionine => S-Adenosyl-L-homocysteine + proton + Menaquinol 8 | cytosol | 2.1.1.163 | - | -

Subsystem: Ubiquinone and other terpenoid-quinone biosynthesis